Organism: Phyllostachys edulis
Source: MapMan bin assignment (PLAZA 5.0)

Subunit alpha (4):
PH02Gene05277, PH02Gene04875, PH02Gene03176, PH02Gene05250

Subunit beta (3):
PH02Gene08631, PH02Gene36250, PH02Gene46117

MapMan bin: Cellular respiration > pyruvate oxidation > mitochondrial pyruvate dehydrogenase complex > component E1 heterodimer
Identifier: 2.2.1.1
Parent bin: Cellular respiration > pyruvate oxidation > mitochondrial pyruvate dehydrogenase complex
Child terms with annotated genes: Cellular respiration > pyruvate oxidation > mitochondrial pyruvate dehydrogenase complex > component E1 heterodimer > subunit alpha (4); Cellular respiration > pyruvate oxidation > mitochondrial pyruvate dehydrogenase complex > component E1 heterodimer > subunit beta (3)
